One subsystem of AGORA2 Nesterenkonia massiliensis NP1, a genome-scale metabolic model of Nesterenkonia massiliensis NP1, version 2.01: 7 reactions and 10 genes.
Reactions are grouped by the subsystem they have in other AGORA2 strains.

1. Alanine Racemase, EC 5.1.1.1
   L-alanine <=> D-alanine  (cytoplasm)
   Genes: TX78_RS04120
   Rhea 20252; KEGG R00401; MetaNetX MNXR95693

2. D-alanine--D-alanine ligase (EC 6.3.2.4)
   2 D-alanine + ATP => ADP + D-Alanyl-D-alanine + proton + hydrogenphosphate  (cytoplasm)
   MetaNetX MNXR614

3. D-Amino acid dehydrogenase, EC 1.4.99.1
   D-alanine + Flavin adenine dinucleotide oxidized + Water => Flavin adenine dinucleotide reduced + Ammonium + Pyruvate  (cytoplasm)
   Genes: TX78_RS08655
   MetaNetX MNXR82105

4. L-Asparagine Amidohydrolase / Cyanoamino Acid Metabolism / Nitrogen Metabolism Ec:3.5.1.1 Ec:3.5.1.38
   L-asparagine + Water => L-aspartate + Ammonium  (cytoplasm)
   Genes: TX78_RS03615
   MetaNetX MNXR81754

5. Argininosuccinate Synthase, EC 6.3.4.5
   L-aspartate + ATP + L-citrulline => AMP + N(omega)-(L-Arginino)succinate + proton + Diphosphate  (cytoplasm)
   Genes: TX78_RS12255
   Rhea 10935; KEGG R01954; MetaNetX MNXR95949

6. Argininosuccinate Lyase, EC 4.3.2.1
   N(omega)-(L-Arginino)succinate <=> L-arginine + Fumarate  (cytoplasm)
   Genes: TX78_RS12250
   Rhea 24023; KEGG R01086; MetaNetX MNXR95948

7. Aspartate Transaminase, EC 2.6.1.1
   2-Oxoglutarate + L-aspartate <=> L-glutamate + Oxaloacetate  (cytoplasm)
   Genes: TX78_RS03685 or TX78_RS03035 or TX78_RS11000 or TX78_RS05795 or TX78_RS10995
   Rhea 21827; KEGG R00355; MetaNetX MNXR96079

Subsystem: Alanine and aspartate metabolism